Galactose metabolism in Kriegella aquimaris

Class: Carbohydrate metabolism. Proteins placed by automatic annotation (unreviewed entries).

Member: UDP-glucose 4-epimerase (EC 5.1.3.2). Genes: SAMN04488514_11645 (A0A1G9WSQ4)
  UDP-alpha-D-glucose = UDP-alpha-D-galactose [RHEA:22168]
